Organism: Zoysia pacifica
Source: PlantRegMap (part 2 of 15)

Genes with the motif in their promoter, continued:
Zpz_sc00036.1.g00820.1.sm.mk, Zpz_sc00036.1.g00870.1.sm.mk, Zpz_sc00036.1.g00880.1.sm.mkhc, Zpz_sc00036.1.g00990.1.sm.mkhc, Zpz_sc00036.1.g01020.1.sm.mkhc, Zpz_sc00036.1.g01060.1.am.mkhc, Zpz_sc00036.1.g01080.1.am.mkhc, Zpz_sc00036.1.g01090.1.sm.mkhc, Zpz_sc00036.1.g01100.1.am.mkhc, Zpz_sc00036.1.g01110.1.sm.mk, Zpz_sc00036.1.g01160.1.am.mk, Zpz_sc00037.1.g00050.1.sm.mkhc, Zpz_sc00037.1.g00140.1.am.mk, Zpz_sc00037.1.g00170.1.am.mk, Zpz_sc00037.1.g00190.1.sm.mkhc, Zpz_sc00037.1.g00200.1.am.mk, Zpz_sc00037.1.g00220.1.am.mk, Zpz_sc00037.1.g00230.1.sm.mkhc, Zpz_sc00037.1.g00240.1.am.mk, Zpz_sc00037.1.g00270.1.sm.mk, Zpz_sc00037.1.g00370.1.am.mk, Zpz_sc00037.1.g00390.1.am.mk, Zpz_sc00039.1.g00080.1.am.mk, Zpz_sc00039.1.g00090.1.sm.mk, Zpz_sc00039.1.g00180.1.am.mkhc,
Zpz_sc00039.1.g00270.1.am.mk, Zpz_sc00039.1.g00320.1.am.mk, Zpz_sc00039.1.g00420.1.sm.mkhc, Zpz_sc00039.1.g00590.1.sm.mk, Zpz_sc00039.1.g00600.1.am.mk, Zpz_sc00039.1.g00620.1.sm.mkhc, Zpz_sc00039.1.g00650.1.sm.mkhc, Zpz_sc00039.1.g00700.1.sm.mkhc, Zpz_sc00039.1.g00710.1.am.mk, Zpz_sc00039.1.g00730.1.am.mk, Zpz_sc00039.1.g00780.1.sm.mkhc, Zpz_sc00039.1.g00840.1.sm.mk, Zpz_sc00039.1.g00850.1.am.mk, Zpz_sc00040.1.g00090.1.am.mk, Zpz_sc00040.1.g00130.1.sm.mkhc, Zpz_sc00040.1.g00150.1.es.mkhc, Zpz_sc00040.1.g00160.1.sm.mkhc, Zpz_sc00040.1.g00180.1.sm.mk, Zpz_sc00040.1.g00330.1.sm.mk, Zpz_sc00040.1.g00420.1.sm.mkhc, Zpz_sc00040.1.g00520.1.am.mk, Zpz_sc00040.1.g00560.1.sm.mkhc, Zpz_sc00040.1.g00630.1.sm.mk, Zpz_sc00040.1.g00660.1.am.mk, Zpz_sc00041.1.g00090.1.sm.mk,
Zpz_sc00041.1.g00150.1.sm.mk, Zpz_sc00041.1.g00160.1.sm.mkhc, Zpz_sc00041.1.g00170.1.am.mk, Zpz_sc00041.1.g00220.1.sm.mkhc, Zpz_sc00041.1.g00250.1.sm.mk, Zpz_sc00041.1.g00280.1.am.mk, Zpz_sc00041.1.g00360.1.sm.mk, Zpz_sc00041.1.g00380.1.am.mkhc, Zpz_sc00041.1.g00440.1.sm.mkhc, Zpz_sc00041.1.g00470.1.am.mk, Zpz_sc00042.1.g00010.1.sm.mk, Zpz_sc00042.1.g00020.1.sm.mkhc, Zpz_sc00042.1.g00080.1.sm.mkhc, Zpz_sc00042.1.g00140.1.am.mk, Zpz_sc00042.1.g00150.1.am.mk, Zpz_sc00042.1.g00280.1.sm.mk, Zpz_sc00042.1.g00290.1.sm.mk, Zpz_sc00042.1.g00300.1.sm.mkhc, Zpz_sc00042.1.g00320.1.sm.mk, Zpz_sc00042.1.g00340.1.sm.mkhc, Zpz_sc00042.1.g00390.1.sm.mk, Zpz_sc00042.1.g00430.1.am.mk, Zpz_sc00043.1.g00130.1.sm.mkhc, Zpz_sc00043.1.g00160.1.am.mkhc, Zpz_sc00043.1.g00170.1.sm.mk,
Zpz_sc00043.1.g00240.1.am.mk, Zpz_sc00043.1.g00280.1.es.mkhc, Zpz_sc00043.1.g00390.1.sm.mk, Zpz_sc00043.1.g00530.1.am.mk, Zpz_sc00043.1.g00540.1.am.mk, Zpz_sc00044.1.g00010.1.sm.mkhc, Zpz_sc00044.1.g00020.1.am.mk, Zpz_sc00044.1.g00070.1.am.mk, Zpz_sc00045.1.g00030.1.sm.mkhc, Zpz_sc00045.1.g00040.1.sm.mkhc, Zpz_sc00045.1.g00080.1.sm.mkhc, Zpz_sc00045.1.g00180.1.sm.mk, Zpz_sc00045.1.g00200.1.sm.mkhc, Zpz_sc00045.1.g00210.1.sm.mk, Zpz_sc00045.1.g00310.1.es.mkhc, Zpz_sc00045.1.g00350.1.sm.mkhc, Zpz_sc00045.1.g00410.1.sm.mk, Zpz_sc00045.1.g00420.1.sm.mkhc, Zpz_sc00045.1.g00430.1.sm.mkhc, Zpz_sc00045.1.g00440.1.am.mk, Zpz_sc00045.1.g00450.1.am.mkhc, Zpz_sc00045.1.g00480.1.am.mkhc, Zpz_sc00045.1.g00520.1.sm.mkhc, Zpz_sc00045.1.g00550.1.am.mk, Zpz_sc00045.1.g00560.1.am.mk,
Zpz_sc00045.1.g00620.1.sm.mkhc, Zpz_sc00045.1.g00630.1.am.mk, Zpz_sc00045.1.g00660.1.sm.mk, Zpz_sc00045.1.g00700.1.sm.mkhc, Zpz_sc00045.1.g00710.1.sm.mkhc, Zpz_sc00045.1.g00720.1.sm.mkhc, Zpz_sc00045.1.g00750.1.am.mk, Zpz_sc00046.1.g00020.1.sm.mkhc, Zpz_sc00046.1.g00030.1.am.mk, Zpz_sc00046.1.g00270.1.sm.mkhc, Zpz_sc00046.1.g00320.1.sm.mk, Zpz_sc00046.1.g00340.1.am.mk, Zpz_sc00046.1.g00380.1.sm.mkhc, Zpz_sc00046.1.g00430.1.sm.mkhc, Zpz_sc00046.1.g00470.1.am.mk, Zpz_sc00046.1.g00480.1.am.mk, Zpz_sc00046.1.g00560.1.am.mkhc, Zpz_sc00046.1.g00630.1.sm.mk, Zpz_sc00046.1.g00690.1.sm.mkhc, Zpz_sc00046.1.g00720.1.sm.mkhc, Zpz_sc00046.1.g00760.1.sm.mkhc, Zpz_sc00046.1.g00780.1.sm.mkhc, Zpz_sc00046.1.g00790.1.sm.mk, Zpz_sc00046.1.g00800.1.am.mkhc, Zpz_sc00046.1.g00860.1.sm.mkhc,
Zpz_sc00046.1.g00870.1.sm.mkhc, Zpz_sc00046.1.g00900.1.sm.mkhc, Zpz_sc00046.1.g00990.1.sm.mk, Zpz_sc00046.1.g01010.1.sm.mkhc, Zpz_sc00046.1.g01020.1.sm.mk, Zpz_sc00046.1.g01030.1.sm.mkhc, Zpz_sc00046.1.g01060.1.sm.mk, Zpz_sc00047.1.g00150.1.sm.mkhc, Zpz_sc00047.1.g00190.1.sm.mkhc, Zpz_sc00047.1.g00280.1.sm.mk, Zpz_sc00047.1.g00300.1.am.mk, Zpz_sc00047.1.g00310.1.sm.mkhc, Zpz_sc00047.1.g00350.1.sm.mkhc, Zpz_sc00047.1.g00510.1.am.mkhc, Zpz_sc00047.1.g00630.1.am.mk, Zpz_sc00047.1.g00640.1.sm.mkhc, Zpz_sc00048.1.g00050.1.am.mk, Zpz_sc00048.1.g00070.1.sm.mkhc, Zpz_sc00048.1.g00120.1.sm.mk, Zpz_sc00048.1.g00130.1.sm.mk, Zpz_sc00048.1.g00150.1.am.mkhc, Zpz_sc00048.1.g00200.1.sm.mk, Zpz_sc00048.1.g00210.1.am.mk, Zpz_sc00048.1.g00220.1.am.mk, Zpz_sc00048.1.g00310.1.sm.mkhc,
Zpz_sc00048.1.g00320.1.am.mkhc, Zpz_sc00048.1.g00350.1.sm.mk, Zpz_sc00048.1.g00540.1.sm.mkhc, Zpz_sc00048.1.g00630.1.sm.mk, Zpz_sc00048.1.g00720.1.am.mk, Zpz_sc00048.1.g00730.1.am.mkhc, Zpz_sc00049.1.g00040.1.sm.mkhc, Zpz_sc00049.1.g00140.1.am.mk, Zpz_sc00049.1.g00230.1.am.mk, Zpz_sc00049.1.g00370.1.am.mk, Zpz_sc00050.1.g00050.1.sm.mkhc, Zpz_sc00050.1.g00180.1.am.mkhc, Zpz_sc00050.1.g00190.1.am.mk, Zpz_sc00050.1.g00210.1.am.mk, Zpz_sc00050.1.g00250.1.sm.mkhc, Zpz_sc00050.1.g00300.1.am.mkhc, Zpz_sc00050.1.g00400.1.sm.mkhc, Zpz_sc00050.1.g00410.1.sm.mkhc, Zpz_sc00050.1.g00450.1.sm.mk, Zpz_sc00050.1.g00510.1.am.mk, Zpz_sc00050.1.g00560.1.am.mk, Zpz_sc00050.1.g00570.1.sm.mkhc, Zpz_sc00050.1.g00610.1.am.mk, Zpz_sc00050.1.g00630.1.am.mk, Zpz_sc00050.1.g00660.1.sm.mk,
Zpz_sc00050.1.g00670.1.sm.mkhc, Zpz_sc00050.1.g00810.1.am.mk, Zpz_sc00050.1.g00820.1.am.mk, Zpz_sc00050.1.g00860.1.am.mk, Zpz_sc00050.1.g00870.1.am.mk, Zpz_sc00050.1.g00900.1.sm.mkhc, Zpz_sc00050.1.g00910.1.sm.mk, Zpz_sc00050.1.g00960.1.am.mk, Zpz_sc00050.1.g00970.1.sm.mkhc, Zpz_sc00051.1.g00030.1.am.mkhc, Zpz_sc00052.1.g00020.1.sm.mk, Zpz_sc00052.1.g00050.1.sm.mk, Zpz_sc00052.1.g00120.1.sm.mk, Zpz_sc00052.1.g00140.1.am.mk, Zpz_sc00052.1.g00150.1.am.mk, Zpz_sc00052.1.g00180.1.am.mkhc, Zpz_sc00052.1.g00200.1.sm.mk, Zpz_sc00052.1.g00210.1.sm.mkhc, Zpz_sc00052.1.g00220.1.sm.mkhc, Zpz_sc00052.1.g00240.1.am.mk, Zpz_sc00052.1.g00280.1.sm.mkhc, Zpz_sc00052.1.g00390.1.am.mk, Zpz_sc00053.1.g00120.1.am.mk, Zpz_sc00053.1.g00130.1.sm.mkhc, Zpz_sc00053.1.g00140.1.am.mk,
Zpz_sc00053.1.g00150.1.sm.mkhc, Zpz_sc00053.1.g00250.1.am.mkhc, Zpz_sc00053.1.g00300.1.sm.mk, Zpz_sc00053.1.g00310.1.sm.mkhc, Zpz_sc00053.1.g00430.1.am.mkhc, Zpz_sc00053.1.g00560.1.sm.mkhc, Zpz_sc00053.1.g00590.1.sm.mkhc, Zpz_sc00053.1.g00610.1.sm.mkhc, Zpz_sc00053.1.g00620.1.am.mk, Zpz_sc00053.1.g00630.1.am.mk, Zpz_sc00054.1.g00060.1.sm.mkhc, Zpz_sc00054.1.g00230.1.sm.mk, Zpz_sc00054.1.g00300.1.am.mk, Zpz_sc00055.1.g00050.1.sm.mk, Zpz_sc00055.1.g00090.1.am.mk, Zpz_sc00055.1.g00100.1.sm.mk, Zpz_sc00055.1.g00130.1.am.mk, Zpz_sc00055.1.g00140.1.am.mk, Zpz_sc00055.1.g00150.1.sm.mkhc, Zpz_sc00055.1.g00250.1.am.mk, Zpz_sc00055.1.g00260.1.sm.mkhc, Zpz_sc00055.1.g00310.1.sm.mkhc, Zpz_sc00055.1.g00340.1.sm.mkhc, Zpz_sc00055.1.g00440.1.sm.mkhc, Zpz_sc00055.1.g00450.1.sm.mkhc,
Zpz_sc00055.1.g00470.1.sm.mkhc, Zpz_sc00055.1.g00510.1.sm.mkhc, Zpz_sc00055.1.g00520.1.sm.mkhc, Zpz_sc00055.1.g00600.1.sm.mk, Zpz_sc00055.1.g00610.1.sm.mkhc, Zpz_sc00055.1.g00740.1.sm.mkhc, Zpz_sc00055.1.g00760.1.am.mk, Zpz_sc00055.1.g00820.1.am.mk, Zpz_sc00055.1.g00840.1.sm.mk, Zpz_sc00056.1.g00100.1.sm.mk, Zpz_sc00056.1.g00170.1.sm.mk, Zpz_sc00056.1.g00230.1.sm.mk, Zpz_sc00056.1.g00280.1.am.mk, Zpz_sc00056.1.g00310.1.am.mk, Zpz_sc00056.1.g00350.1.am.mk, Zpz_sc00057.1.g00060.1.sm.mk, Zpz_sc00057.1.g00070.1.am.mk, Zpz_sc00057.1.g00080.1.am.mk, Zpz_sc00057.1.g00090.1.am.mk, Zpz_sc00057.1.g00120.1.sm.mk, Zpz_sc00057.1.g00140.1.am.mk, Zpz_sc00057.1.g00200.1.am.mk, Zpz_sc00057.1.g00260.1.am.mk, Zpz_sc00057.1.g00340.1.am.mkhc, Zpz_sc00057.1.g00370.1.sm.mkhc,
Zpz_sc00057.1.g00380.1.sm.mk, Zpz_sc00057.1.g00420.1.sm.mkhc, Zpz_sc00057.1.g00450.1.am.mkhc, Zpz_sc00057.1.g00520.1.sm.mkhc, Zpz_sc00058.1.g00030.1.am.mk, Zpz_sc00058.1.g00080.1.sm.mkhc, Zpz_sc00058.1.g00160.1.am.mk, Zpz_sc00058.1.g00170.1.am.mk, Zpz_sc00058.1.g00180.1.am.mk, Zpz_sc00058.1.g00200.1.sm.mk, Zpz_sc00058.1.g00300.1.sm.mk, Zpz_sc00058.1.g00320.1.sm.mkhc, Zpz_sc00058.1.g00330.1.am.mk, Zpz_sc00058.1.g00340.1.am.mk, Zpz_sc00058.1.g00400.1.am.mk, Zpz_sc00058.1.g00470.1.am.mk, Zpz_sc00058.1.g00520.1.am.mk, Zpz_sc00058.1.g00540.1.sm.mkhc, Zpz_sc00058.1.g00570.1.sm.mkhc, Zpz_sc00058.1.g00580.1.am.mk, Zpz_sc00058.1.g00590.1.sm.mk, Zpz_sc00058.1.g00630.1.am.mkhc, Zpz_sc00058.1.g00700.1.sm.mkhc, Zpz_sc00058.1.g00720.1.am.mk, Zpz_sc00058.1.g00730.1.am.mk,
Zpz_sc00058.1.g00740.1.am.mk, Zpz_sc00058.1.g00780.1.sm.mkhc, Zpz_sc00059.1.g00040.1.sm.mk, Zpz_sc00059.1.g00110.1.am.mk, Zpz_sc00059.1.g00120.1.sm.mk, Zpz_sc00059.1.g00160.1.es.mkhc, Zpz_sc00060.1.g00040.1.sm.mkhc, Zpz_sc00060.1.g00050.1.sm.mkhc, Zpz_sc00060.1.g00220.1.am.mk, Zpz_sc00060.1.g00280.1.sm.mkhc, Zpz_sc00060.1.g00370.1.sm.mkhc, Zpz_sc00060.1.g00480.1.sm.mkhc, Zpz_sc00060.1.g00510.1.sm.mk, Zpz_sc00060.1.g00530.1.sm.mk, Zpz_sc00060.1.g00550.1.am.mk, Zpz_sc00060.1.g00600.1.sm.mkhc, Zpz_sc00060.1.g00630.1.sm.mkhc, Zpz_sc00060.1.g00640.1.sm.mkhc, Zpz_sc00060.1.g00650.1.sm.mk, Zpz_sc00060.1.g00670.1.am.mk, Zpz_sc00060.1.g00700.1.am.mk, Zpz_sc00060.1.g00710.1.am.mk, Zpz_sc00060.1.g00720.1.am.mk, Zpz_sc00060.1.g00780.1.am.mk, Zpz_sc00060.1.g00800.1.am.mk,
Zpz_sc00060.1.g00860.1.am.mkhc, Zpz_sc00060.1.g00870.1.sm.mk, Zpz_sc00060.1.g00930.1.am.mkhc, Zpz_sc00061.1.g00280.1.am.mk, Zpz_sc00061.1.g00290.1.sm.mkhc, Zpz_sc00061.1.g00360.1.sm.mk, Zpz_sc00061.1.g00380.1.sm.mk, Zpz_sc00062.1.g00070.1.sm.mkhc, Zpz_sc00062.1.g00140.1.am.mk, Zpz_sc00062.1.g00260.1.am.mk, Zpz_sc00062.1.g00330.1.am.mkhc, Zpz_sc00062.1.g00370.1.sm.mkhc, Zpz_sc00062.1.g00410.1.am.mk, Zpz_sc00062.1.g00420.1.sm.mk, Zpz_sc00062.1.g00510.1.am.mk, Zpz_sc00062.1.g00520.1.sm.mkhc, Zpz_sc00062.1.g00560.1.am.mkhc, Zpz_sc00062.1.g00590.1.sm.mk, Zpz_sc00062.1.g00600.1.sm.mk, Zpz_sc00062.1.g00620.1.sm.mk, Zpz_sc00062.1.g00680.1.sm.mkhc, Zpz_sc00062.1.g00710.1.sm.mkhc, Zpz_sc00062.1.g00760.1.am.mk, Zpz_sc00063.1.g00150.1.sm.mk, Zpz_sc00063.1.g00160.1.am.mk,
Zpz_sc00063.1.g00200.1.am.mk, Zpz_sc00063.1.g00300.1.am.mk, Zpz_sc00063.1.g00310.1.am.mk, Zpz_sc00063.1.g00320.1.sm.mkhc, Zpz_sc00063.1.g00410.1.am.mk, Zpz_sc00063.1.g00420.1.am.mk, Zpz_sc00063.1.g00470.1.sm.mkhc, Zpz_sc00064.1.g00050.1.sm.mk, Zpz_sc00064.1.g00090.1.am.mkhc, Zpz_sc00064.1.g00180.1.am.mk, Zpz_sc00064.1.g00190.1.sm.mkhc, Zpz_sc00064.1.g00260.1.am.mkhc, Zpz_sc00064.1.g00270.1.sm.mkhc, Zpz_sc00064.1.g00280.1.am.mk, Zpz_sc00064.1.g00310.1.am.mk, Zpz_sc00064.1.g00330.1.am.mk, Zpz_sc00064.1.g00360.1.am.mk, Zpz_sc00064.1.g00390.1.am.mkhc, Zpz_sc00064.1.g00410.1.sm.mkhc, Zpz_sc00064.1.g00490.1.sm.mk, Zpz_sc00065.1.g00030.1.sm.mkhc, Zpz_sc00065.1.g00040.1.sm.mk, Zpz_sc00065.1.g00340.1.am.mk, Zpz_sc00065.1.g00350.1.sm.mkhc, Zpz_sc00065.1.g00360.1.sm.mk,
Zpz_sc00066.1.g00010.1.sm.mk, Zpz_sc00067.1.g00050.1.sm.mkhc, Zpz_sc00067.1.g00240.1.sm.mk, Zpz_sc00067.1.g00270.1.sm.mk, Zpz_sc00067.1.g00330.1.am.mk, Zpz_sc00067.1.g00380.1.am.mk, Zpz_sc00068.1.g00070.1.sm.mkhc, Zpz_sc00068.1.g00220.1.sm.mk, Zpz_sc00068.1.g00350.1.am.mkhc, Zpz_sc00068.1.g00390.1.sm.mk, Zpz_sc00068.1.g00510.1.am.mk, Zpz_sc00068.1.g00520.1.sm.mk, Zpz_sc00069.1.g00040.1.am.mkhc, Zpz_sc00069.1.g00070.1.am.mkhc, Zpz_sc00069.1.g00080.1.es.mkhc, Zpz_sc00069.1.g00110.1.sm.mk, Zpz_sc00069.1.g00120.1.sm.mkhc, Zpz_sc00069.1.g00270.1.am.mk, Zpz_sc00069.1.g00360.1.sm.mkhc, Zpz_sc00069.1.g00490.1.sm.mkhc, Zpz_sc00069.1.g00600.1.sm.mkhc, Zpz_sc00069.1.g00640.1.sm.mk, Zpz_sc00069.1.g00670.1.am.mkhc, Zpz_sc00069.1.g00700.1.am.mk, Zpz_sc00069.1.g00720.1.sm.mkhc,
Zpz_sc00070.1.g00010.1.sm.mk, Zpz_sc00070.1.g00090.1.am.mk, Zpz_sc00070.1.g00120.1.sm.mk, Zpz_sc00070.1.g00270.1.sm.mkhc, Zpz_sc00071.1.g00040.1.sm.mkhc, Zpz_sc00071.1.g00060.1.sm.mk, Zpz_sc00071.1.g00070.1.sm.mk, Zpz_sc00071.1.g00090.1.sm.mk, Zpz_sc00071.1.g00110.1.sm.mkhc, Zpz_sc00071.1.g00120.1.am.mk, Zpz_sc00071.1.g00140.1.sm.mk, Zpz_sc00071.1.g00220.1.sm.mkhc, Zpz_sc00071.1.g00270.1.am.mk, Zpz_sc00072.1.g00160.1.am.mk, Zpz_sc00072.1.g00220.1.sm.mkhc, Zpz_sc00072.1.g00250.1.sm.mkhc, Zpz_sc00072.1.g00330.1.sm.mk, Zpz_sc00072.1.g00480.1.sm.mkhc, Zpz_sc00072.1.g00520.1.sm.mk, Zpz_sc00072.1.g00530.1.sm.mkhc, Zpz_sc00073.1.g00010.1.am.mk, Zpz_sc00073.1.g00050.1.sm.mkhc, Zpz_sc00073.1.g00120.1.sm.mkhc, Zpz_sc00073.1.g00130.1.am.mkhc, Zpz_sc00073.1.g00180.1.am.mk,
Zpz_sc00073.1.g00190.1.am.mk, Zpz_sc00073.1.g00200.1.sm.mk, Zpz_sc00073.1.g00370.1.sm.mkhc, Zpz_sc00074.1.g00050.1.am.mkhc, Zpz_sc00074.1.g00060.1.sm.mk, Zpz_sc00074.1.g00160.1.am.mk, Zpz_sc00074.1.g00170.1.sm.mk, Zpz_sc00074.1.g00180.1.am.mk, Zpz_sc00074.1.g00200.1.am.mk, Zpz_sc00074.1.g00210.1.am.mk, Zpz_sc00074.1.g00220.1.am.mk, Zpz_sc00074.1.g00400.1.sm.mkhc, Zpz_sc00074.1.g00500.1.sm.mk, Zpz_sc00074.1.g00520.1.am.mk, Zpz_sc00074.1.g00560.1.sm.mk, Zpz_sc00074.1.g00570.1.am.mkhc, Zpz_sc00074.1.g00610.1.sm.mk, Zpz_sc00074.1.g00680.1.am.mk, Zpz_sc00074.1.g00690.1.sm.mk, Zpz_sc00074.1.g00700.1.am.mk, Zpz_sc00075.1.g00180.1.am.mk, Zpz_sc00076.1.g00140.1.sm.mk, Zpz_sc00077.1.g00020.1.sm.mkhc, Zpz_sc00077.1.g00060.1.sm.mk, Zpz_sc00077.1.g00120.1.sm.mkhc,
Zpz_sc00077.1.g00140.1.sm.mk, Zpz_sc00077.1.g00170.1.sm.mk, Zpz_sc00077.1.g00190.1.sm.mkhc, Zpz_sc00077.1.g00200.1.am.mk, Zpz_sc00077.1.g00210.1.am.mk, Zpz_sc00077.1.g00260.1.sm.mk, Zpz_sc00077.1.g00270.1.sm.mkhc, Zpz_sc00077.1.g00290.1.sm.mkhc, Zpz_sc00077.1.g00300.1.sm.mk, Zpz_sc00077.1.g00380.1.sm.mkhc, Zpz_sc00077.1.g00390.1.am.mkhc, Zpz_sc00077.1.g00470.1.sm.mkhc, Zpz_sc00077.1.g00520.1.am.mkhc, Zpz_sc00077.1.g00540.1.sm.mkhc, Zpz_sc00077.1.g00550.1.am.mk, Zpz_sc00077.1.g00570.1.am.mk, Zpz_sc00077.1.g00580.1.am.mkhc, Zpz_sc00077.1.g00620.1.am.mk, Zpz_sc00077.1.g00650.1.sm.mkhc, Zpz_sc00077.1.g00670.1.sm.mkhc, Zpz_sc00077.1.g00730.1.am.mkhc, Zpz_sc00077.1.g00820.1.am.mkhc, Zpz_sc00077.1.g00850.1.sm.mkhc, Zpz_sc00077.1.g00860.1.am.mk, Zpz_sc00078.1.g00010.1.sm.mkhc,
Zpz_sc00078.1.g00030.1.am.mk, Zpz_sc00078.1.g00070.1.am.mk, Zpz_sc00078.1.g00080.1.am.mk, Zpz_sc00079.1.g00060.1.sm.mkhc, Zpz_sc00079.1.g00070.1.am.mk, Zpz_sc00079.1.g00160.1.sm.mkhc, Zpz_sc00079.1.g00310.1.am.mk, Zpz_sc00079.1.g00400.1.am.mk, Zpz_sc00079.1.g00480.1.sm.mkhc, Zpz_sc00079.1.g00500.1.am.mk, Zpz_sc00079.1.g00570.1.sm.mk, Zpz_sc00079.1.g00600.1.sm.mk, Zpz_sc00079.1.g00610.1.sm.mk, Zpz_sc00079.1.g00620.1.am.mk, Zpz_sc00079.1.g00630.1.am.mk, Zpz_sc00079.1.g00640.1.am.mk, Zpz_sc00080.1.g00020.1.sm.mkhc, Zpz_sc00080.1.g00120.1.am.mk, Zpz_sc00080.1.g00130.1.am.mkhc, Zpz_sc00080.1.g00190.1.sm.mk, Zpz_sc00080.1.g00210.1.sm.mkhc, Zpz_sc00080.1.g00220.1.am.mkhc, Zpz_sc00080.1.g00230.1.am.mk, Zpz_sc00080.1.g00260.1.am.mk, Zpz_sc00080.1.g00270.1.sm.mk,
Zpz_sc00080.1.g00310.1.sm.mk, Zpz_sc00080.1.g00410.1.sm.mk, Zpz_sc00081.1.g00070.1.sm.mk, Zpz_sc00081.1.g00090.1.sm.mk, Zpz_sc00081.1.g00110.1.am.mk, Zpz_sc00082.1.g00080.1.am.mk, Zpz_sc00082.1.g00180.1.sm.mk, Zpz_sc00083.1.g00250.1.sm.mkhc, Zpz_sc00083.1.g00260.1.sm.mk, Zpz_sc00083.1.g00390.1.am.mk, Zpz_sc00083.1.g00400.1.am.mk, Zpz_sc00084.1.g00010.1.am.mk, Zpz_sc00084.1.g00020.1.am.mk, Zpz_sc00084.1.g00030.1.sm.mk, Zpz_sc00084.1.g00110.1.sm.mk, Zpz_sc00084.1.g00120.1.am.mk, Zpz_sc00084.1.g00150.1.sm.mkhc, Zpz_sc00084.1.g00160.1.sm.mkhc, Zpz_sc00084.1.g00170.1.sm.mkhc, Zpz_sc00084.1.g00230.1.sm.mkhc, Zpz_sc00084.1.g00330.1.sm.mk, Zpz_sc00084.1.g00360.1.sm.mk, Zpz_sc00084.1.g00400.1.am.mk, Zpz_sc00084.1.g00450.1.sm.mkhc, Zpz_sc00084.1.g00510.1.sm.mkhc,
Zpz_sc00084.1.g00550.1.sm.mkhc, Zpz_sc00084.1.g00570.1.sm.mkhc, Zpz_sc00084.1.g00580.1.am.mk, Zpz_sc00084.1.g00600.1.sm.mk, Zpz_sc00084.1.g00610.1.es.mkhc, Zpz_sc00085.1.g00010.1.am.mk, Zpz_sc00085.1.g00080.1.am.mk, Zpz_sc00086.1.g00060.1.am.mk, Zpz_sc00086.1.g00080.1.sm.mk, Zpz_sc00086.1.g00210.1.sm.mk, Zpz_sc00086.1.g00280.1.sm.mk, Zpz_sc00086.1.g00300.1.sm.mk, Zpz_sc00086.1.g00320.1.sm.mk, Zpz_sc00086.1.g00330.1.am.mk, Zpz_sc00086.1.g00340.1.am.mk, Zpz_sc00086.1.g00390.1.sm.mk, Zpz_sc00086.1.g00400.1.sm.mk, Zpz_sc00086.1.g00410.1.am.mk, Zpz_sc00086.1.g00430.1.am.mk, Zpz_sc00086.1.g00450.1.sm.mk, Zpz_sc00086.1.g00460.1.am.mk, Zpz_sc00086.1.g00520.1.am.mk, Zpz_sc00086.1.g00530.1.sm.mkhc, Zpz_sc00086.1.g00540.1.sm.mkhc, Zpz_sc00086.1.g00590.1.sm.mkhc,
Zpz_sc00086.1.g00700.1.sm.mkhc, Zpz_sc00086.1.g00720.1.sm.mkhc, Zpz_sc00086.1.g00750.1.am.mk, Zpz_sc00087.1.g00090.1.sm.mk, Zpz_sc00087.1.g00150.1.am.mk, Zpz_sc00087.1.g00170.1.sm.mk, Zpz_sc00087.1.g00230.1.sm.mk, Zpz_sc00087.1.g00240.1.sm.mk, Zpz_sc00087.1.g00270.1.am.mk, Zpz_sc00087.1.g00380.1.am.mk, Zpz_sc00088.1.g00030.1.sm.mkhc, Zpz_sc00088.1.g00060.1.am.mkhc, Zpz_sc00088.1.g00100.1.am.mk, Zpz_sc00088.1.g00210.1.am.mkhc, Zpz_sc00088.1.g00230.1.sm.mkhc, Zpz_sc00088.1.g00340.1.sm.mkhc, Zpz_sc00088.1.g00350.1.am.mk, Zpz_sc00088.1.g00380.1.am.mk, Zpz_sc00088.1.g00390.1.am.mkhc, Zpz_sc00088.1.g00440.1.sm.mkhc, Zpz_sc00088.1.g00510.1.am.mk, Zpz_sc00088.1.g00520.1.am.mk, Zpz_sc00088.1.g00530.1.sm.mkhc, Zpz_sc00088.1.g00580.1.am.mk, Zpz_sc00088.1.g00590.1.am.mk,
Zpz_sc00088.1.g00620.1.sm.mkhc, Zpz_sc00088.1.g00660.1.sm.mkhc, Zpz_sc00088.1.g00830.1.sm.mk, Zpz_sc00089.1.g00080.1.sm.mkhc, Zpz_sc00089.1.g00090.1.am.mkhc, Zpz_sc00089.1.g00320.1.am.mk, Zpz_sc00089.1.g00330.1.am.mk, Zpz_sc00090.1.g00030.1.am.mk, Zpz_sc00090.1.g00060.1.am.mk, Zpz_sc00090.1.g00080.1.am.mk, Zpz_sc00090.1.g00170.1.sm.mkhc, Zpz_sc00090.1.g00190.1.am.mk, Zpz_sc00090.1.g00200.1.am.mk, Zpz_sc00090.1.g00290.1.sm.mk, Zpz_sc00090.1.g00300.1.am.mk, Zpz_sc00090.1.g00370.1.am.mk, Zpz_sc00090.1.g00380.1.sm.mkhc, Zpz_sc00090.1.g00410.1.am.mkhc, Zpz_sc00090.1.g00450.1.sm.mk, Zpz_sc00090.1.g00460.1.sm.mkhc, Zpz_sc00090.1.g00530.1.am.mk, Zpz_sc00090.1.g00580.1.am.mk, Zpz_sc00090.1.g00610.1.sm.mkhc, Zpz_sc00090.1.g00620.1.am.mk, Zpz_sc00090.1.g00660.1.am.mk,
Zpz_sc00090.1.g00680.1.am.mk, Zpz_sc00090.1.g00690.1.am.mk, Zpz_sc00090.1.g00820.1.am.mk, Zpz_sc00091.1.g00080.1.sm.mk, Zpz_sc00091.1.g00110.1.sm.mkhc, Zpz_sc00091.1.g00130.1.sm.mkhc, Zpz_sc00091.1.g00140.1.am.mk, Zpz_sc00091.1.g00220.1.am.mk, Zpz_sc00091.1.g00330.1.es.mkhc, Zpz_sc00091.1.g00340.1.am.mkhc, Zpz_sc00091.1.g00360.1.sm.mkhc, Zpz_sc00091.1.g00380.1.am.mk, Zpz_sc00091.1.g00390.1.sm.mk, Zpz_sc00091.1.g00440.1.sm.mkhc, Zpz_sc00091.1.g00700.1.sm.mk, Zpz_sc00091.1.g00710.1.sm.mkhc, Zpz_sc00092.1.g00030.1.am.mk, Zpz_sc00092.1.g00170.1.am.mk, Zpz_sc00092.1.g00210.1.sm.mkhc, Zpz_sc00092.1.g00260.1.sm.mkhc, Zpz_sc00092.1.g00280.1.sm.mk, Zpz_sc00092.1.g00340.1.sm.mk, Zpz_sc00092.1.g00470.1.am.mkhc, Zpz_sc00093.1.g00010.1.am.mk, Zpz_sc00093.1.g00050.1.sm.mk,
Zpz_sc00093.1.g00060.1.sm.mk, Zpz_sc00093.1.g00090.1.am.mk, Zpz_sc00094.1.g00040.1.sm.mk, Zpz_sc00094.1.g00140.1.am.mk, Zpz_sc00094.1.g00150.1.am.mk, Zpz_sc00094.1.g00250.1.sm.mk, Zpz_sc00094.1.g00280.1.sm.mk, Zpz_sc00095.1.g00030.1.sm.mkhc, Zpz_sc00095.1.g00210.1.sm.mkhc, Zpz_sc00095.1.g00250.1.sm.mkhc, Zpz_sc00095.1.g00270.1.am.mkhc, Zpz_sc00095.1.g00340.1.am.mk, Zpz_sc00095.1.g00420.1.am.mk, Zpz_sc00095.1.g00440.1.sm.mkhc, Zpz_sc00095.1.g00480.1.am.mk, Zpz_sc00095.1.g00490.1.sm.mkhc, Zpz_sc00095.1.g00500.1.sm.mkhc, Zpz_sc00095.1.g00510.1.am.mkhc, Zpz_sc00095.1.g00540.1.am.mk, Zpz_sc00095.1.g00560.1.sm.mk, Zpz_sc00095.1.g00640.1.sm.mkhc, Zpz_sc00095.1.g00680.1.sm.mk, Zpz_sc00095.1.g00730.1.sm.mkhc, Zpz_sc00095.1.g00740.1.am.mk, Zpz_sc00096.1.g00020.1.sm.mkhc,
Zpz_sc00096.1.g00040.1.sm.mk, Zpz_sc00096.1.g00110.1.sm.mkhc, Zpz_sc00096.1.g00180.1.sm.mk, Zpz_sc00096.1.g00190.1.sm.mk, Zpz_sc00096.1.g00200.1.sm.mkhc, Zpz_sc00096.1.g00210.1.sm.mk, Zpz_sc00096.1.g00220.1.sm.mkhc, Zpz_sc00096.1.g00250.1.sm.mkhc, Zpz_sc00096.1.g00270.1.am.mk, Zpz_sc00096.1.g00310.1.sm.mkhc, Zpz_sc00096.1.g00330.1.sm.mk, Zpz_sc00096.1.g00380.1.am.mk, Zpz_sc00096.1.g00390.1.am.mk, Zpz_sc00096.1.g00400.1.sm.mk, Zpz_sc00096.1.g00480.1.am.mk, Zpz_sc00096.1.g00500.1.sm.mkhc, Zpz_sc00096.1.g00520.1.sm.mk, Zpz_sc00096.1.g00590.1.am.mkhc, Zpz_sc00096.1.g00610.1.sm.mkhc, Zpz_sc00097.1.g00010.1.sm.mk, Zpz_sc00097.1.g00050.1.sm.mkhc, Zpz_sc00097.1.g00060.1.sm.mk, Zpz_sc00097.1.g00070.1.am.mk, Zpz_sc00097.1.g00120.1.sm.mkhc, Zpz_sc00097.1.g00130.1.sm.mk,
Zpz_sc00097.1.g00150.1.sm.mkhc, Zpz_sc00097.1.g00160.1.sm.mkhc, Zpz_sc00097.1.g00270.1.sm.mkhc, Zpz_sc00097.1.g00290.1.sm.mkhc, Zpz_sc00097.1.g00340.1.am.mk, Zpz_sc00097.1.g00370.1.sm.mk, Zpz_sc00097.1.g00380.1.sm.mkhc, Zpz_sc00097.1.g00400.1.sm.mkhc, Zpz_sc00097.1.g00430.1.sm.mk, Zpz_sc00097.1.g00440.1.sm.mkhc, Zpz_sc00097.1.g00470.1.sm.mkhc, Zpz_sc00097.1.g00520.1.am.mk, Zpz_sc00097.1.g00550.1.sm.mkhc, Zpz_sc00097.1.g00560.1.sm.mkhc, Zpz_sc00097.1.g00580.1.sm.mk, Zpz_sc00097.1.g00590.1.sm.mkhc, Zpz_sc00097.1.g00610.1.sm.mk, Zpz_sc00097.1.g00630.1.am.mk, Zpz_sc00097.1.g00650.1.sm.mkhc, Zpz_sc00097.1.g00740.1.sm.mkhc, Zpz_sc00098.1.g00100.1.am.mk, Zpz_sc00098.1.g00170.1.sm.mkhc, Zpz_sc00099.1.g00160.1.sm.mk, Zpz_sc00099.1.g00170.1.sm.mk, Zpz_sc00099.1.g00220.1.am.mk,
Zpz_sc00099.1.g00300.1.am.mk, Zpz_sc00100.1.g00050.1.sm.mkhc, Zpz_sc00101.1.g00010.1.sm.mkhc, Zpz_sc00101.1.g00110.1.am.mk, Zpz_sc00101.1.g00170.1.sm.mk, Zpz_sc00101.1.g00230.1.sm.mk, Zpz_sc00101.1.g00250.1.am.mk, Zpz_sc00101.1.g00310.1.am.mk, Zpz_sc00102.1.g00090.1.sm.mkhc, Zpz_sc00102.1.g00170.1.sm.mkhc, Zpz_sc00103.1.g00150.1.sm.mk, Zpz_sc00103.1.g00160.1.sm.mkhc, Zpz_sc00103.1.g00170.1.am.mk, Zpz_sc00103.1.g00180.1.sm.mkhc, Zpz_sc00103.1.g00250.1.sm.mkhc, Zpz_sc00103.1.g00380.1.am.mk, Zpz_sc00103.1.g00450.1.sm.mkhc, Zpz_sc00103.1.g00490.1.sm.mk, Zpz_sc00103.1.g00550.1.am.mk, Zpz_sc00103.1.g00620.1.sm.mkhc, Zpz_sc00103.1.g00630.1.sm.mkhc, Zpz_sc00103.1.g00650.1.am.mkhc, Zpz_sc00103.1.g00660.1.am.mk, Zpz_sc00104.1.g00040.1.am.mk, Zpz_sc00104.1.g00180.1.sm.mkhc,
Zpz_sc00104.1.g00190.1.sm.mkhc, Zpz_sc00104.1.g00200.1.sm.mkhc, Zpz_sc00104.1.g00210.1.sm.mk, Zpz_sc00104.1.g00240.1.am.mk, Zpz_sc00104.1.g00290.1.sm.mkhc, Zpz_sc00104.1.g00300.1.sm.mk, Zpz_sc00104.1.g00370.1.sm.mkhc, Zpz_sc00104.1.g00470.1.am.mk, Zpz_sc00104.1.g00510.1.sm.mk, Zpz_sc00104.1.g00530.1.sm.mkhc, Zpz_sc00104.1.g00550.1.am.mk, Zpz_sc00104.1.g00570.1.am.mk, Zpz_sc00104.1.g00580.1.am.mk, Zpz_sc00104.1.g00630.1.am.mk, Zpz_sc00104.1.g00640.1.am.mk, Zpz_sc00104.1.g00670.1.sm.mk, Zpz_sc00104.1.g00680.1.sm.mkhc, Zpz_sc00105.1.g00050.1.am.mk, Zpz_sc00105.1.g00060.1.sm.mk, Zpz_sc00105.1.g00080.1.sm.mkhc, Zpz_sc00105.1.g00090.1.sm.mkhc, Zpz_sc00105.1.g00330.1.am.mk, Zpz_sc00105.1.g00350.1.sm.mk, Zpz_sc00106.1.g00060.1.sm.mkhc, Zpz_sc00106.1.g00090.1.am.mk,
Zpz_sc00106.1.g00140.1.sm.mkhc, Zpz_sc00106.1.g00280.1.sm.mkhc, Zpz_sc00107.1.g00020.1.sm.mkhc, Zpz_sc00107.1.g00060.1.am.mk, Zpz_sc00107.1.g00200.1.am.mkhc, Zpz_sc00107.1.g00210.1.sm.mkhc, Zpz_sc00107.1.g00220.1.am.mkhc, Zpz_sc00107.1.g00280.1.am.mkhc, Zpz_sc00107.1.g00300.1.sm.mkhc, Zpz_sc00107.1.g00310.1.am.mk, Zpz_sc00107.1.g00390.1.sm.mk, Zpz_sc00107.1.g00400.1.am.mk, Zpz_sc00107.1.g00470.1.sm.mkhc, Zpz_sc00107.1.g00510.1.sm.mk, Zpz_sc00107.1.g00580.1.sm.mkhc, Zpz_sc00107.1.g00600.1.am.mk, Zpz_sc00107.1.g00660.1.sm.mk, Zpz_sc00108.1.g00080.1.sm.mkhc, Zpz_sc00108.1.g00160.1.am.mk, Zpz_sc00108.1.g00170.1.sm.mkhc, Zpz_sc00108.1.g00250.1.sm.mk, Zpz_sc00108.1.g00280.1.es.mkhc, Zpz_sc00108.1.g00520.1.am.mk, Zpz_sc00108.1.g00540.1.sm.mkhc, Zpz_sc00108.1.g00590.1.am.mk,
Zpz_sc00108.1.g00620.1.am.mk, Zpz_sc00109.1.g00080.1.sm.mkhc, Zpz_sc00109.1.g00230.1.sm.mkhc, Zpz_sc00109.1.g00260.1.sm.mkhc, Zpz_sc00109.1.g00270.1.sm.mk, Zpz_sc00109.1.g00290.1.sm.mkhc, Zpz_sc00109.1.g00310.1.am.mk, Zpz_sc00109.1.g00380.1.am.mk, Zpz_sc00109.1.g00410.1.am.mk, Zpz_sc00109.1.g00440.1.sm.mk, Zpz_sc00109.1.g00450.1.am.mk, Zpz_sc00109.1.g00530.1.sm.mkhc, Zpz_sc00109.1.g00540.1.sm.mkhc, Zpz_sc00109.1.g00560.1.sm.mkhc, Zpz_sc00109.1.g00570.1.sm.mkhc, Zpz_sc00109.1.g00580.1.am.mkhc, Zpz_sc00110.1.g00030.1.sm.mkhc, Zpz_sc00110.1.g00080.1.am.mkhc, Zpz_sc00110.1.g00110.1.am.mkhc, Zpz_sc00110.1.g00150.1.am.mk, Zpz_sc00110.1.g00230.1.am.mk, Zpz_sc00110.1.g00310.1.am.mk, Zpz_sc00110.1.g00350.1.am.mk, Zpz_sc00110.1.g00370.1.am.mkhc, Zpz_sc00110.1.g00390.1.am.mk,
Zpz_sc00110.1.g00420.1.sm.mkhc, Zpz_sc00110.1.g00500.1.sm.mkhc, Zpz_sc00110.1.g00550.1.sm.mkhc, Zpz_sc00110.1.g00560.1.sm.mkhc, Zpz_sc00110.1.g00610.1.am.mkhc, Zpz_sc00110.1.g00660.1.sm.mk, Zpz_sc00111.1.g00100.1.sm.mkhc, Zpz_sc00111.1.g00110.1.sm.mkhc, Zpz_sc00111.1.g00120.1.am.mk, Zpz_sc00111.1.g00150.1.am.mk, Zpz_sc00111.1.g00160.1.am.mkhc, Zpz_sc00111.1.g00230.1.am.mk, Zpz_sc00111.1.g00290.1.sm.mk, Zpz_sc00111.1.g00310.1.sm.mk, Zpz_sc00111.1.g00320.1.am.mk, Zpz_sc00111.1.g00330.1.sm.mkhc, Zpz_sc00111.1.g00440.1.sm.mkhc, Zpz_sc00111.1.g00460.1.am.mk, Zpz_sc00111.1.g00610.1.am.mkhc, Zpz_sc00112.1.g00080.1.am.mk, Zpz_sc00113.1.g00180.1.am.mkhc, Zpz_sc00113.1.g00190.1.sm.mk, Zpz_sc00113.1.g00270.1.am.mk, Zpz_sc00113.1.g00320.1.am.mk, Zpz_sc00113.1.g00330.1.am.mk,
Zpz_sc00113.1.g00340.1.am.mk, Zpz_sc00113.1.g00390.1.am.mk, Zpz_sc00113.1.g00460.1.am.mk, Zpz_sc00113.1.g00510.1.sm.mkhc, Zpz_sc00113.1.g00520.1.am.mk, Zpz_sc00113.1.g00580.1.sm.mk, Zpz_sc00113.1.g00590.1.am.mkhc, Zpz_sc00113.1.g00630.1.sm.mkhc, Zpz_sc00113.1.g00660.1.sm.mkhc, Zpz_sc00113.1.g00670.1.sm.mkhc, Zpz_sc00113.1.g00710.1.am.mk, Zpz_sc00114.1.g00040.1.sm.mk, Zpz_sc00114.1.g00170.1.sm.mkhc, Zpz_sc00115.1.g00050.1.sm.mk, Zpz_sc00115.1.g00070.1.sm.mk, Zpz_sc00115.1.g00080.1.sm.mkhc, Zpz_sc00115.1.g00110.1.am.mk, Zpz_sc00115.1.g00120.1.am.mkhc, Zpz_sc00115.1.g00140.1.sm.mk, Zpz_sc00115.1.g00180.1.am.mk, Zpz_sc00115.1.g00230.1.am.mk, Zpz_sc00115.1.g00240.1.sm.mkhc, Zpz_sc00115.1.g00250.1.sm.mkhc, Zpz_sc00115.1.g00310.1.sm.mkhc, Zpz_sc00115.1.g00320.1.sm.mk,
Zpz_sc00115.1.g00400.1.sm.mkhc, Zpz_sc00115.1.g00410.1.sm.mk, Zpz_sc00115.1.g00490.1.sm.mk, Zpz_sc00115.1.g00540.1.am.mkhc, Zpz_sc00115.1.g00580.1.am.mk, Zpz_sc00115.1.g00620.1.sm.mkhc, Zpz_sc00116.1.g00140.1.sm.mkhc, Zpz_sc00117.1.g00060.1.am.mk, Zpz_sc00117.1.g00070.1.am.mk, Zpz_sc00117.1.g00090.1.sm.mk, Zpz_sc00117.1.g00100.1.sm.mkhc, Zpz_sc00117.1.g00110.1.sm.mkhc, Zpz_sc00117.1.g00180.1.am.mk, Zpz_sc00117.1.g00190.1.am.mk, Zpz_sc00117.1.g00250.1.sm.mkhc, Zpz_sc00117.1.g00360.1.sm.mk, Zpz_sc00117.1.g00380.1.am.mk, Zpz_sc00117.1.g00540.1.sm.mk, Zpz_sc00117.1.g00560.1.sm.mkhc, Zpz_sc00117.1.g00610.1.sm.mk, Zpz_sc00117.1.g00640.1.sm.mkhc, Zpz_sc00119.1.g00030.1.am.mk, Zpz_sc00119.1.g00040.1.sm.mk, Zpz_sc00119.1.g00180.1.am.mk, Zpz_sc00119.1.g00250.1.sm.mkhc

Regulon: Zpz_sc03228.1.g00010.1.am.mk targets
